# HIF-1 signaling pathway - Vulpes lagopus (Arctic fox)
KEGG pathway vlg04066
Organism: Vulpes lagopus (Arctic fox) (Eukaryotes > Animals > Mammals > Carnivora)
Derived from the reference map by orthology, which does not show that the pathway is active here.
Class: Environmental Information Processing > Signal transduction

Interactions and regulation (reference wiring, genes placed by orthology)
  Key: -> activation, -| inhibition, => induced expression, =| repressed expression, --- binding, -+- dissociation, ..> indirect effect, -/- lost interaction, ... state change.
  IL6 -> IL6R
  IL6R -> STAT3 (indirect effect)
  STAT3 => HIF1A
  IFNG -> IFNGR1/IFNGR2
  IFNGR1/IFNGR2 -> RELA/NFKB1 (indirect effect)
  RELA/NFKB1 => HIF1A
  INS/EGF/IGF1 -> INSR group (INSR, EGFR, IGF1R, ERBB2)
  INSR group -> MAP2K1/MAP2K2; PIK3CA group (PIK3CA, PIK3CB, PIK3CD, PIK3R2, PIK3R1, 121481416 [PIK3R1_2_3]) (indirect effect)
  MAP2K1/MAP2K2 -> MAPK1/MAPK3
  MAPK1/MAPK3 -> MKNK1/MKNK2
  MAPK1/MAPK3 -| EIF4EBP1
  MKNK1/MKNK2 -> EIF4E1B group (EIF4E1B, EIF4E, EIF4E2, 121480324 [EIF4E], 121483203 [EIF4E], 121485288 [EIF4E])
  EIF4EBP1 -| EIF4E1B group
  PIK3CA group -> AKT2 group (AKT2, AKT3, AKT1, 121482375 [AKT])
  AKT2 group -> MTOR (indirect effect)
  MTOR -> RPS6KB2/RPS6KB1
  MTOR -| EIF4EBP1
  RPS6KB2/RPS6KB1 -> RPS6/121481987 [RP-S6e]/121482324 [RP-S6e]
  Lipopolysaccharide -> TLR4
  TLR4 -> RELA/NFKB1 (indirect effect)
  the complex of VHL + RBX1 + ELOB + 121485010 [ELOC] -| HIF1A (ubiquitination)
  Nitric oxide -| EGLN2/EGLN1/EGLN3
  EGLN2/EGLN1/EGLN3 -> HIF1A
  Oxygen -> EGLN2/EGLN1/EGLN3
  Fe2+ -> EGLN2/EGLN1/EGLN3
  the complex of ARNT + CREBBP/EP300 + HIF1A => TIMP1; LTBR; EPO; 121478740 [TF]/121478881 [TF]; TFRC; VEGFA; FLT1; EGF; SERPINE1; ANGPT1/ANGPT2/ANGPT4; TEK; EDN1; NOS2; NOS3; HMOX1; NPPA; SLC2A1; PDK1; HKDC1 group (HKDC1, HK3, HK1, HK2); PFKL/PFKM/PFKP; GAPDH group (GAPDH, 121476189 [GAPDH], 121476418 [GAPDH], 121477390 [GAPDH], 121477393 [GAPDH], 121477474 [GAPDH], 121482630 [GAPDH], 121486463 [GAPDH], 121486665 [GAPDH], 121487089 [GAPDH], 121487134 [GAPDH], 121490980 [GAPDH], 121494385 [GAPDH], 121495262 [GAPDH], 121495428 [GAPDH], 121495902 [GAPDH]); ALDOC group (ALDOC, ALDOA, ALDOB, 121494322 [ALDO], 121495195 [ALDO], 121498168 [ALDO]); PGK1/PGK2; PFKFB3; LDHB group (LDHB, 121475959 [LDH], 121476320 [LDH], 121476435 [LDH], 121477018 [LDH], 121477827 [LDH], 121480194 [LDH], 121484836 [LDH], 121493336 [LDH], 121499082 [LDH], 121500962 [LDH]); BCL2; CDKN1A/CDKN1B; ENO2 group (ENO2, ENO1, ENO3, 121482998 [ENO1_2_3])
  Ascorbate -> EGLN2/EGLN1/EGLN3
  2-Oxoglutarate -> EGLN2/EGLN1/EGLN3
  CYBB -> Superoxide
  Superoxide -> PLCG1/PLCG2
  PLCG1/PLCG2 -> Diacylglycerol; D-myo-Inositol 1,4,5-trisphosphate
  Diacylglycerol -> PRKCA/PRKCB/PRKCG
  PRKCA/PRKCB/PRKCG -> MTOR
  PRKCA/PRKCB/PRKCG -| EGLN2/EGLN1/EGLN3
  Calcium cation -> CAMK2G group (CAMK2G, CAMK2A, CAMK2B, CAMK2D)
  CAMK2G group -> CREBBP/EP300
  PDK1 -| PDHA1/PDHB (phosphorylation)

Genes
  121475959: L-lactate dehydrogenase C chain [K00016; EC 1.1.1.27]
  121476320: L-lactate dehydrogenase B chain-like [K00016; EC 1.1.1.27]
  121476435: L-lactate dehydrogenase A chain isoform X1 [K00016; EC 1.1.1.27]
  121477018: L-lactate dehydrogenase B chain-like [K00016; EC 1.1.1.27]
  121477827: LOW QUALITY PROTEIN: L-lactate dehydrogenase A chain-like [K00016; EC 1.1.1.27]
  121480194: L-lactate dehydrogenase B chain-like [K00016; EC 1.1.1.27]
  LDHB (121480205): L-lactate dehydrogenase B chain [K00016; EC 1.1.1.27]
  121484836: L-lactate dehydrogenase A-like 6A [K00016; EC 1.1.1.27]
  121493336: L-lactate dehydrogenase B chain-like [K00016; EC 1.1.1.27]
  121499082: L-lactate dehydrogenase B chain-like [K00016; EC 1.1.1.27]
  121500962: L-lactate dehydrogenase B chain-like [K00016; EC 1.1.1.27]
  121476189: LOW QUALITY PROTEIN: glyceraldehyde-3-phosphate dehydrogenase-like [K00134; EC 1.2.1.12]
  121476418: glyceraldehyde-3-phosphate dehydrogenase-like isoform X1 [K00134; EC 1.2.1.12]
  121477390: glyceraldehyde-3-phosphate dehydrogenase-like [K00134; EC 1.2.1.12]
  121477393: glyceraldehyde-3-phosphate dehydrogenase-like [K00134; EC 1.2.1.12]
  121477474: glyceraldehyde-3-phosphate dehydrogenase-like [K00134; EC 1.2.1.12]
  GAPDH (121480391): LOW QUALITY PROTEIN: glyceraldehyde-3-phosphate dehydrogenase [K00134; EC 1.2.1.12]
  121482630: glyceraldehyde-3-phosphate dehydrogenase-like [K00134; EC 1.2.1.12]
  121486463: glyceraldehyde-3-phosphate dehydrogenase isoform X1 [K00134; EC 1.2.1.12]
  121486665: glyceraldehyde-3-phosphate dehydrogenase-like [K00134; EC 1.2.1.12]
  121487089: glyceraldehyde-3-phosphate dehydrogenase-like [K00134; EC 1.2.1.12]
  121487134: glyceraldehyde-3-phosphate dehydrogenase-like [K00134; EC 1.2.1.12]
  121490980: glyceraldehyde-3-phosphate dehydrogenase-like isoform X1 [K00134; EC 1.2.1.12]
  121494385: glyceraldehyde-3-phosphate dehydrogenase-like isoform X1 [K00134; EC 1.2.1.12]
  121495262: glyceraldehyde-3-phosphate dehydrogenase-like [K00134; EC 1.2.1.12]
  121495428: glyceraldehyde-3-phosphate dehydrogenase-like [K00134; EC 1.2.1.12]
  121495902: glyceraldehyde-3-phosphate dehydrogenase-like [K00134; EC 1.2.1.12]
  PDHA1 (121482235): pyruvate dehydrogenase E1 component subunit alpha, somatic form, mitochondrial [K00161; EC 1.2.4.1]
  PDHB (121495009): pyruvate dehydrogenase E1 component subunit beta, mitochondrial [K00162; EC 1.2.4.1]
  HMOX1 (121492112): heme oxygenase 1 [K00510; EC 1.14.14.18]
  HKDC1 (121486269): hexokinase HKDC1 [K00844; EC 2.7.1.1]
  HK3 (121486645): hexokinase-3 isoform X1 [K00844; EC 2.7.1.1]
  HK1 (121486953): hexokinase-1 [K00844; EC 2.7.1.1]
  HK2 (121491114): hexokinase-2 [K00844; EC 2.7.1.1]
  PFKL (121479487): ATP-dependent 6-phosphofructokinase, liver type [K00850; EC 2.7.1.11]
  PFKM (121479661): ATP-dependent 6-phosphofructokinase, muscle type [K00850; EC 2.7.1.11]
  PFKP (121497619): ATP-dependent 6-phosphofructokinase, platelet type [K00850; EC 2.7.1.11]
  PIK3CA (121477352): phosphatidylinositol 4,5-bisphosphate 3-kinase catalytic subunit alpha isoform [K00922; EC 2.7.1.153]
  PIK3CB (121478805): phosphatidylinositol 4,5-bisphosphate 3-kinase catalytic subunit beta isoform [K00922; EC 2.7.1.153]
  PIK3CD (121499678): phosphatidylinositol 4,5-bisphosphate 3-kinase catalytic subunit delta isoform isoform X1 [K00922; EC 2.7.1.153]
  PGK1 (121483226): phosphoglycerate kinase 1 [K00927; EC 2.7.2.3]
  PGK2 (121487521): phosphoglycerate kinase 2 [K00927; EC 2.7.2.3]
  PFKFB3 (121496694): 6-phosphofructo-2-kinase/fructose-2, 6-bisphosphatase 3 isoform X1 [K01103; EC 2.7.1.105, 3.1.3.46]
  PLCG1 (121477887): 1-phosphatidylinositol 4,5-bisphosphate phosphodiesterase gamma-1 isoform X1 [K01116; EC 3.1.4.11]
  ALDOC (121472682): fructose-bisphosphate aldolase C [K01623; EC 4.1.2.13]
  ALDOA (121486546): fructose-bisphosphate aldolase A [K01623; EC 4.1.2.13]
  121494322: fructose-bisphosphate aldolase A-like [K01623; EC 4.1.2.13]
  ALDOB (121494902): fructose-bisphosphate aldolase B [K01623; EC 4.1.2.13]
  121495195: fructose-bisphosphate aldolase A-like [K01623; EC 4.1.2.13]
  121498168: fructose-bisphosphate aldolase A [K01623; EC 4.1.2.13]
  ENO2 (121480388): gamma-enolase isoform X1 [K01689; EC 4.2.1.11]
  121482998: LOW QUALITY PROTEIN: alpha-enolase-like [K01689; EC 4.2.1.11]
  ENO1 (121500523): alpha-enolase isoform X1 [K01689; EC 4.2.1.11]
  ENO3 (121500734): beta-enolase [K01689; EC 4.2.1.11]
  BCL2 (121481811): apoptosis regulator Bcl-2 isoform X1 [K02161]
  NFKB1 (121492781): nuclear factor NF-kappa-B p105 subunit isoform X1 [K02580]
  121481416: phosphoinositide-3-kinase regulatory subunit alpha/beta/delta [K02649]
  PIK3R2 (121494738): phosphatidylinositol 3-kinase regulatory subunit beta [K02649]
  PIK3R1 (121496480): phosphatidylinositol 3-kinase regulatory subunit alpha isoform X1 [K02649]
  PRKCA (121473288): protein kinase C alpha type isoform X1 [K02677; EC 2.7.11.13]
  121481987: 40S ribosomal protein S6-like [K02991]
  121482324: 40S ribosomal protein S6 [K02991]
  RPS6 (121494537): 40S ribosomal protein S6 isoform X1 [K02991]
  LTBR (121479975): lymphotoxin beta receptor TNFR superfamily member 3 [K03159]
  121480324: eukaryotic translation initiation factor 4E type 2-like [K03259]
  121483203: eukaryotic translation initiation factor 4E type 2-like [K03259]
  121485288: LOW QUALITY PROTEIN: eukaryotic translation initiation factor 4E-like [K03259]
  EIF4E1B (121487719): eukaryotic translation initiation factor 4E type 1B isoform X1 [K03259]
  EIF4E (121493470): eukaryotic translation initiation factor 4E isoform X1 [K03259]
  EIF4E2 (121497303): eukaryotic translation initiation factor 4E type 2 isoform X1 [K03259]
  RBX1 (121491679): E3 ubiquitin-protein ligase RBX1 isoform X1 [K03868; EC 2.3.2.32]
  CUL2 (121497204): cullin 2 [K03870]
  VHL (121496256): von Hippel-Lindau disease tumor supressor [K03871]
  121485010: elongin-C-like [K03872]
  ELOB (121488198): elongin-B [K03873]
  SERPINE1 (121487837): plasminogen activator inhibitor 1 [K03982]
  EGF (121492863): pro-epidermal growth factor isoform X1 [K04357]
  EGFR (121471236): epidermal growth factor receptor [K04361; EC 2.7.10.1]
  MAP2K1 (121484067): dual specificity mitogen-activated protein kinase kinase 1 isoform X1 [K04368; EC 2.7.12.2]
  MAP2K2 (121495470): dual specificity mitogen-activated protein kinase kinase 2 [K04369; EC 2.7.12.2]
  MAPK1 (121475510): mitogen-activated protein kinase 1 [K04371; EC 2.7.11.24]
  MAPK3 (121486545): mitogen-activated protein kinase 3 [K04371; EC 2.7.11.24]
  MKNK1 (121481543): MAP kinase-interacting serine/threonine-protein kinase 1 isoform X1 [K04372; EC 2.7.11.1]
  MKNK2 (121495603): MAP kinase-interacting serine/threonine-protein kinase 2 [K04372; EC 2.7.11.1]
  AKT2 (121482033): RAC-beta serine/threonine-protein kinase [K04456; EC 2.7.11.1]
  121482375: LOW QUALITY PROTEIN: RAC-gamma serine/threonine-protein kinase-like [K04456; EC 2.7.11.1]
  AKT3 (121488903): RAC-gamma serine/threonine-protein kinase isoform X1 [K04456; EC 2.7.11.1]
  AKT1 (121493415): RAC-alpha serine/threonine-protein kinase [K04456; EC 2.7.11.1]
  CREBBP (121486664): CREB-binding protein [K04498; EC 2.3.1.48]
  EP300 (121490691): histone acetyltransferase p300 isoform X1 [K04498; EC 2.3.1.48]
  CAMK2G (121486819): calcium/calmodulin-dependent protein kinase type II subunit gamma isoform X1 [K04515; EC 2.7.11.17]
  CAMK2A (121487187): calcium/calmodulin-dependent protein kinase type II subunit alpha isoform X1 [K04515; EC 2.7.11.17]
  CAMK2B (121489104): calcium/calmodulin-dependent protein kinase type II subunit beta isoform X1 [K04515; EC 2.7.11.17]
  CAMK2D (121493044): calcium/calmodulin-dependent protein kinase type II subunit delta isoform X1 [K04515; EC 2.7.11.17]
  INS (121471415): insulin [K04526]
  INSR (121494318): insulin receptor isoform X1 [K04527; EC 2.7.10.1]
  IFNG (121491993): interferon gamma [K04687]
  RPS6KB2 (121471453): ribosomal protein S6 kinase beta-2 isoform X1 [K04688; EC 2.7.11.1]
  RPS6KB1 (121472885): ribosomal protein S6 kinase beta-1 isoform X1 [K04688; EC 2.7.11.1]
  STAT3 (121473042): signal transducer and activator of transcription 3 isoform X1 [K04692]
  RELA (121471268): transcription factor p65 isoform X1 [K04735]
  IL6R (121488271): interleukin-6 receptor subunit alpha [K05055]
  ERBB2 (121473120): receptor tyrosine-protein kinase erbB-2 isoform X1 [K05083; EC 2.7.10.1]
  IGF1R (121490029): insulin-like growth factor 1 receptor isoform X1 [K05087; EC 2.7.10.1]
  FLT1 (121496478): vascular endothelial growth factor receptor 1 isoform X1 [K05096; EC 2.7.10.1]
  TEK (121494752): angiopoietin-1 receptor isoform X1 [K05121; EC 2.7.10.1]
  IFNGR1 (121485259): interferon gamma receptor 1 [K05132]
  IFNGR2 (121479429): interferon gamma receptor 2 isoform X1 [K05133]
  IL6 (121474963): interleukin-6 [K05405]
  EPO (121488375): erythropoietin [K05437]
  VEGFA (121486776): vascular endothelial growth factor A [K05448]
  IGF1 (121481162): insulin-like growth factor I isoform X1 [K05459]
  ANGPT1 (121498809): angiopoietin-1 isoform X1 [K05465]
  ANGPT2 (121489212): angiopoietin-2 isoform X1 [K05466]
  ANGPT4 (121478289): angiopoietin-4 isoform X1 [K05467]
  PLCG2 (121500177): 1-phosphatidylinositol 4,5-bisphosphate phosphodiesterase gamma-2 [K05859; EC 3.1.4.11]
  TFRC (121495844): transferrin receptor protein 1 [K06503]
  CDKN1B (121480271): cyclin-dependent kinase inhibitor 1B [K06624]
  CDKN1A (121473591): cyclin-dependent kinase inhibitor 1 [K06625]
  MTOR (121496713): serine/threonine-protein kinase mTOR [K07203; EC 2.7.11.1]
  EIF4EBP1 (121489233): eukaryotic translation initiation factor 4E-binding protein 1 [K07205]
  SLC2A1 (121481063): MFS transporter, SP family, solute carrier family 2 (facilitated glucose transporter), member 1 [K07299]
  HIF1A (121493333): hypoxia-inducible factor 1 alpha [K08268]
  EPAS1 (121491427): hypoxia-inducible factor 2 alpha [K09095]
  ARNT (121490824): aryl hydrocarbon receptor nuclear translocator [K09097]
  EGLN2 (121484683): prolyl hydroxylase EGLN2 isoform X1 [K09592; EC 1.14.11.29]
  EGLN1 (121486802): egl nine homolog 1 isoform X1 [K09592; EC 1.14.11.29]
  EGLN3 (121493371): prolyl hydroxylase EGLN3 [K09592; EC 1.14.11.29]
  TLR4 (121496246): toll-like receptor 4 isoform X1 [K10160]
  PDK1 (121501706): pyruvate dehydrogenase (acetyl-transferring) kinase isozyme 1, mitochondrial isoform X1 [K12077; EC 2.7.11.2]
  NPPA (121498195): natriuretic peptides A [K12334]
  NOS2 (121472657): nitric oxide synthase, inducible isoform X1 [K13241; EC 1.14.13.39]
  NOS3 (121489275): nitric oxide synthase, endothelial isoform X1 [K13242; EC 1.14.13.39]
  121478740: LOW QUALITY PROTEIN: serotransferrin-like [K14736]
  121478881: LOW QUALITY PROTEIN: inhibitor of carbonic anhydrase-like [K14736]
  EDN1 (121499356): endothelin-1 [K16366]
  TIMP1 (121483181): metalloproteinase inhibitor 1 [K16451]
  PRKCB (121487652): protein kinase C beta type isoform X1 [K19662; EC 2.7.11.13]
  PRKCG (121480810): protein kinase C gamma type [K19663; EC 2.7.11.13]
  CYBB (121483550): cytochrome b-245 heavy chain [K21421; EC 1.-.-.-]
